glysoja_022481 targets
Glycine soja, PlantRegMap

Method: promoter scan with the factor's binding motif, no further support

Genes with the motif in their promoter (358):
glysoja_000055, glysoja_000111, glysoja_000225, glysoja_000267, glysoja_000694, glysoja_000775, glysoja_000969, glysoja_001014, glysoja_001118, glysoja_001238, glysoja_001239, glysoja_001479, glysoja_001636, glysoja_001642, glysoja_001761, glysoja_001882, glysoja_001925, glysoja_002429, glysoja_002513, glysoja_003360, glysoja_003735, glysoja_003785, glysoja_003981, glysoja_004080, glysoja_004103,
glysoja_004115, glysoja_004294, glysoja_004408, glysoja_004514, glysoja_004735, glysoja_004897, glysoja_004922, glysoja_004956, glysoja_005220, glysoja_005240, glysoja_005839, glysoja_006045, glysoja_006071, glysoja_006167, glysoja_006318, glysoja_006352, glysoja_006381, glysoja_006392, glysoja_006399, glysoja_006691, glysoja_006713, glysoja_006919, glysoja_006978, glysoja_006984, glysoja_007194,
glysoja_007212, glysoja_007386, glysoja_007387, glysoja_007399, glysoja_007405, glysoja_007424, glysoja_007531, glysoja_007842, glysoja_008053, glysoja_008146, glysoja_008173, glysoja_008558, glysoja_008671, glysoja_008900, glysoja_009281, glysoja_009367, glysoja_009625, glysoja_009653, glysoja_009879, glysoja_010393, glysoja_010535, glysoja_010592, glysoja_010698, glysoja_010953, glysoja_011052,
glysoja_011125, glysoja_011197, glysoja_011226, glysoja_011347, glysoja_011500, glysoja_011565, glysoja_011678, glysoja_012381, glysoja_012836, glysoja_013215, glysoja_013219, glysoja_013319, glysoja_013342, glysoja_013465, glysoja_013485, glysoja_013927, glysoja_014008, glysoja_014068, glysoja_014337, glysoja_014367, glysoja_014555, glysoja_014578, glysoja_014632, glysoja_014781, glysoja_014827,
glysoja_014946, glysoja_015203, glysoja_015270, glysoja_015318, glysoja_015319, glysoja_015492, glysoja_015657, glysoja_015703, glysoja_015763, glysoja_015787, glysoja_016325, glysoja_016357, glysoja_016365, glysoja_017050, glysoja_017072, glysoja_017233, glysoja_017285, glysoja_017488, glysoja_017826, glysoja_018494, glysoja_018660, glysoja_018673, glysoja_018737, glysoja_018982, glysoja_019041,
glysoja_019086, glysoja_019269, glysoja_019601, glysoja_019676, glysoja_019868, glysoja_019933, glysoja_020001, glysoja_020247, glysoja_020291, glysoja_020444, glysoja_020621, glysoja_020857, glysoja_021029, glysoja_021296, glysoja_021553, glysoja_021729, glysoja_022142, glysoja_022379, glysoja_022439, glysoja_022562, glysoja_022624, glysoja_022679, glysoja_022717, glysoja_022860, glysoja_022916,
glysoja_022991, glysoja_023059, glysoja_023074, glysoja_023161, glysoja_023454, glysoja_023509, glysoja_024016, glysoja_024148, glysoja_024174, glysoja_024238, glysoja_024315, glysoja_024444, glysoja_024596, glysoja_024747, glysoja_025084, glysoja_025292, glysoja_025678, glysoja_025891, glysoja_025899, glysoja_025956, glysoja_025967, glysoja_025968, glysoja_026256, glysoja_026338, glysoja_026347,
glysoja_026388, glysoja_026586, glysoja_026613, glysoja_026632, glysoja_026662, glysoja_026677, glysoja_027252, glysoja_027701, glysoja_027710, glysoja_028211, glysoja_028226, glysoja_028270, glysoja_028405, glysoja_028418, glysoja_028498, glysoja_028510, glysoja_028618, glysoja_028775, glysoja_028780, glysoja_028783, glysoja_028836, glysoja_028894, glysoja_028901, glysoja_028940, glysoja_029061,
glysoja_029514, glysoja_029680, glysoja_029714, glysoja_029754, glysoja_029768, glysoja_029798, glysoja_030128, glysoja_030361, glysoja_030493, glysoja_030560, glysoja_030578, glysoja_030624, glysoja_030894, glysoja_030909, glysoja_030961, glysoja_030995, glysoja_030997, glysoja_031001, glysoja_031133, glysoja_031155, glysoja_031293, glysoja_031304, glysoja_031404, glysoja_031607, glysoja_031714,
glysoja_031719, glysoja_031925, glysoja_032121, glysoja_032252, glysoja_032303, glysoja_032451, glysoja_032557, glysoja_032724, glysoja_032733, glysoja_032801, glysoja_032824, glysoja_032990, glysoja_033445, glysoja_033488, glysoja_033572, glysoja_033655, glysoja_033973, glysoja_034069, glysoja_034130, glysoja_034172, glysoja_034189, glysoja_034226, glysoja_034400, glysoja_034491, glysoja_034511,
glysoja_034887, glysoja_035096, glysoja_035131, glysoja_035653, glysoja_035898, glysoja_035914, glysoja_036131, glysoja_036204, glysoja_036233, glysoja_036587, glysoja_036729, glysoja_036787, glysoja_036880, glysoja_037269, glysoja_037570, glysoja_037571, glysoja_037648, glysoja_037833, glysoja_038415, glysoja_038505, glysoja_038595, glysoja_038609, glysoja_038640, glysoja_038969, glysoja_039026,
glysoja_039287, glysoja_039785, glysoja_039870, glysoja_040100, glysoja_040314, glysoja_040342, glysoja_040465, glysoja_040479, glysoja_040504, glysoja_040518, glysoja_040539, glysoja_040590, glysoja_040678, glysoja_040733, glysoja_040761, glysoja_041129, glysoja_041274, glysoja_041543, glysoja_041765, glysoja_041771, glysoja_041776, glysoja_042101, glysoja_042290, glysoja_042312, glysoja_042564,
glysoja_042673, glysoja_042861, glysoja_042984, glysoja_043299, glysoja_043439, glysoja_043486, glysoja_043595, glysoja_043596, glysoja_043682, glysoja_043717, glysoja_043881, glysoja_044016, glysoja_044023, glysoja_044222, glysoja_044457, glysoja_044578, glysoja_044708, glysoja_044831, glysoja_044894, glysoja_044935, glysoja_045038, glysoja_045253, glysoja_045367, glysoja_045611, glysoja_045651,
glysoja_045711, glysoja_046032, glysoja_046040, glysoja_046050, glysoja_046139, glysoja_046360, glysoja_046478, glysoja_046528, glysoja_046608, glysoja_046613, glysoja_046654, glysoja_046752, glysoja_046816, glysoja_047272, glysoja_047312, glysoja_047773, glysoja_047792, glysoja_047974, glysoja_048132, glysoja_048175, glysoja_048301, glysoja_048686, glysoja_048758, glysoja_049157, glysoja_049250,
glysoja_049303, glysoja_049426, glysoja_049495, glysoja_049603, glysoja_049707, glysoja_049726, glysoja_049937, glysoja_050297
